One subsystem of phaeogem Ectocarpus subulatus, a genome-scale metabolic model of Ectocarpus subulatus: 4 reactions and 35 genes.

1. GSHTRAN-RXN
   glutathione + RX → a glutathione-S-conjugate + Halide  (cytosol)
   Genes: (EsuBft237_8) or (EsuBft133_15) or (EsuBft77_14 and EsuBft813_9 and EsuBft971_3 and EsuBft5442_3) or (EsuBft391_11) or (EsuBft34_30) or (EsuBft696_8) or (EsuBft268_11) or (EsuBft34_31) or (EsuBft331_11) or (EsuBft105_18) or (EsuBft3035_4) or (EsuBft1744_5 and EsuBft1744_4) or (EsuBft937_4) or (EsuBft144_7) or (EsuBft576_9) or (EsuBft1228_2) or (EsuBft1039_7) or (EsuBft75_31) or (EsuBft219_4) or (EsuBft118_16) or (EsuBft30_12) or (EsuBft1744_4) or (EsuBft301_4) or (EsuBft356_4 and EsuBft356_5) or (EsuBft163_10) or (EsuBft301_5) or (EsuBft3035_4 and EsuBft576_9) or (EsuBft6006_2) or (EsuBft75_31 and EsuBft3035_4 and EsuBft576_9 and EsuBft118_16) or (EsuBft126_19) or (EsuBft356_4) or (EsuBft1744_5)

2. RXN-6641
   a glutathione-S-conjugate + H2O → an (L-cysteinylglycine)-S-conjugate + L-glutamate  (cytosol)
   Genes: (EsuBft249_14) or (EsuBft495_7)

3. RXN-15124
   2-aminoprop-2-enoate → 2-iminopropanoate  (cytosol)

4. RXN-15127
   2-iminopropanoate + H2O → pyruvate + ammonium  (cytosol)
   Genes: EsuBft306_6

Genes: EsuBft237_8, EsuBft133_15, EsuBft77_14, EsuBft813_9, EsuBft971_3, EsuBft5442_3, EsuBft391_11, EsuBft34_30, EsuBft696_8, EsuBft268_11, EsuBft34_31, EsuBft331_11, EsuBft105_18, EsuBft3035_4, EsuBft1744_5, EsuBft1744_4, EsuBft937_4, EsuBft144_7, EsuBft576_9, EsuBft1228_2, EsuBft1039_7, EsuBft75_31, EsuBft219_4, EsuBft118_16, EsuBft30_12, EsuBft301_4, EsuBft356_4, EsuBft356_5, EsuBft163_10, EsuBft301_5, EsuBft6006_2, EsuBft126_19, EsuBft306_6, EsuBft249_14, EsuBft495_7

Subsystem: glutathione-mediated detoxification I